A KEGG organism pathway
Organism: Dactylococcopsis salina (Prokaryotes > Bacteria > Cyanobacteriota > Dactylococcopsis)
Derived from the reference map by orthology, which does not show that the pathway is active here.
Only part of this genome's gene assignments is listed here.

Reactions:
Ubiquinone + NADH + H+ => Ubiquinol + NAD+. Ubiquinone + NADH + H+ + 4 H+ <=> Ubiquinol + NAD+ + 4 H+ (R11945, EC 7.1.1.2). Catalysed by NAD(P)H-quinone oxidoreductase subunit 5: Dacsa_1761, Dacsa_3502; NAD(P)H-quinone oxidoreductase subunit H: Dacsa_1600.

Other genes on the map:
Dacsa_3589: ATP synthase, F0 subunit c [K02110]
Dacsa_3526: ATP synthase, F1 epsilon subunit [K02114]
Dacsa_3584: ATP synthase, F1 gamma subunit [K02115]
Dacsa_0129: protoheme IX farnesyltransferase [K02257; EC 2.5.1.141]
Dacsa_0128: uncharacterized protein required for cytochrome oxidase assembly [K02259; EC 1.17.99.9]
Dacsa_0126: cytochrome c oxidase, subunit I [K02274; EC 7.1.1.9]

The pathway described above: Oxidative phosphorylation - Dactylococcopsis salina
KEGG pathway dsl00190
Class: Metabolism > Energy metabolism

Modules complete in this genome:
NAD(P)H:quinone oxidoreductase, chloroplasts and cyanobacteria (M00145)
Cytochrome c oxidase, prokaryotes (M00155)
F-type ATPase, prokaryotes and chloroplasts (M00157)
